One subsystem of Path2Models BMID000000142508, a genome-scale metabolic model of Candida orthopsilosis (strain 90-125): 36 reactions and 26 genes.
The model assigns no subsystems; reactions are grouped by the KEGG pathway of their KEGG reaction, so a group may be only a fragment of its pathway. Arrows are two-way because the pipeline did not curate directions.

1. 2-(Nomega-L-arginino)succinate arginine-lyase (fumarate-forming), EC 4.3.2.1
   L-argininium(1+) + fumarate(2-) <-> (N(omega)-L-arginino)succinate(1-)  (intracellular)
   Genes: ARG4 [CORT_0G03950]

2. L-Citrulline:L-aspartate ligase (AMP-forming), EC 6.3.4.5
   H(+) + diphosphate(3-) + AMP + (N(omega)-L-arginino)succinate(1-) <-> L-citrulline zwitterion + ATP + L-aspartate(1-)  (intracellular)
   Genes: ARG1 [CORT_0A04110]

3. Carbamoyl-phosphate:L-ornithine carbamoyltransferase, EC 2.1.3.3
   H(+) + L-citrulline zwitterion + phosphate <-> L-ornithinium(1+) + carbamoyl phosphate(2-)  (intracellular)
   Genes: ARG3 [CORT_0F02520]

4. L-Arginine amidinohydrolase, EC 3.5.3.1
   H2O + L-argininium(1+) <-> L-ornithinium(1+) + urea  (intracellular)
   Genes: CAR1 [CORT_0F00920]

5. N2-Acetyl-L-ornithine:L-glutamate N-acetyltransferase, EC 2.3.1.35
   L-ornithinium(1+) + N-acetyl-L-glutamate(2-) <-> N(2)-acetyl-L-ornithine zwitterion + L-glutamate  (intracellular)
   Genes: ECM42 [CORT_0H01230]

6. N2-Acetyl-L-ornithine amidohydrolase, EC 3.5.1.14, 3.5.1.16
   H2O + N(2)-acetyl-L-ornithine zwitterion <-> L-ornithinium(1+) + acetate  (intracellular)
   Genes: ECM42 [CORT_0H01230]

7. L-Ornithine:2-oxo-acid aminotransferase, EC 2.6.1.13
   L-ornithinium(1+) + 2-oxoglutarate <-> L-glutamic 5-semialdehyde zwitterion + L-glutamate  (intracellular)
   Genes: CAR2 [CORT_0E02750]

8. L-Glutamate 5-semialdehyde:NAD+ oxidoreductase, EC 1.5.1.12
   H2O + L-glutamic 5-semialdehyde zwitterion + NAD(+) <-> 2 H(+) + NADH(2-) + L-glutamate  (intracellular)
   Genes: PUT2 [CORT_0F01570]

9. L-glutamate:NAD+ oxidoreductase (deaminating), EC 1.4.1.2, 1.4.1.3, 1.4.1.4
   H2O + NAD(+) + L-glutamate <-> H(+) + NADH(2-) + NH4(+) + 2-oxoglutarate  (intracellular)
   Genes: GDH2 [CORT_0B05410] or GDH3 [CORT_0B01520] or GLT1 [CORT_0A06160]

10. L-Glutamate:NADP+ oxidoreductase (deaminating), EC 1.4.1.13, 1.4.1.2, 1.4.1.3, 1.4.1.4
   H2O + NADP(+) + L-glutamate <-> H(+) + NH4(+) + 2-oxoglutarate + NADPH  (intracellular)
   Genes: GDH3 [CORT_0B01520] or GLT1 [CORT_0A06160] or GDH2 [CORT_0B05410]

11. L-erythro-4-hydroxyglutamate:2-oxoglutarate aminotransferase, EC 2.6.1.1, 2.6.1.23
   2-oxoglutarate + 4-hydroxy-L-glutamate(1-) <-> L-glutamate + D-4-hydroxy-2-oxoglutarate  (intracellular)
   Genes: AAT1 [CORT_0A05860] or AAT21 [CORT_0G02000]

12. D-Aspartate:2-oxoglutarate aminotransferase, EC 2.6.1.21
   4-hydroxy-L-glutamate(1-) + oxaloacetate <-> D-4-hydroxy-2-oxoglutarate + D-aspartate(1-)  (intracellular)
   Genes: AAT1 [CORT_0A05860] or AAT21 [CORT_0G02000]

13. L-Glutamate:ammonia ligase (ADP-forming), EC 6.3.1.2
   H(+) + L-glutamine zwitterion + ADP + phosphate <-> NH4(+) + ATP + L-glutamate  (intracellular)
   Genes: GLN1 [CORT_0D03450]

14. (S)-1-pyrroline-5-carboxylate:NAD+ oxidoreductase, EC 1.5.1.-, 1.5.1.12
   2 H2O + (S)-1-pyrroline-5-carboxylate + NAD(+) <-> H(+) + NADH(2-) + L-glutamate  (intracellular)
   Genes: PUT2 [CORT_0F01570]

15. (S)-1-pyrroline-5-carboxylate:NADP+ oxidoreductase, EC 1.5.1.12
   2 H2O + (S)-1-pyrroline-5-carboxylate + NADP(+) <-> H(+) + NADPH + L-glutamate  (intracellular)
   Genes: PUT2 [CORT_0F01570]

16. acetyl-CoA:L-glutamate N-acetyltransferase, EC 2.1.4.1, 2.3.1.1
   H(+) + CoA + N-acetyl-L-glutamate(2-) <-> acetyl-CoA(4-) + L-glutamate  (intracellular)
   Genes: ARG2 [CORT_0B09190] or ECM42 [CORT_0H01230]

17. ATP:L-glutamate 5-phosphotransferase, EC 2.7.2.11
   ATP + L-glutamate <-> L-gamma-glutamyl phosphate(2-) + ADP  (intracellular)
   Genes: PRO1 [CORT_0D00290]

18. L-glutamate-5-semialdehyde:NADP+ 5-oxidoreductase (phosphorylating), EC 1.2.1.41
   H(+) + L-gamma-glutamyl phosphate(2-) + NADPH <-> L-glutamic 5-semialdehyde zwitterion + NADP(+) + phosphate  (intracellular)
   Genes: PRO2 [CORT_0C00190]

19. N-acetyl-L-glutamate-5-semialdehyde:NADP+ 5-oxidoreductase (phosphrylating), EC 1.2.1.38
   H(+) + N-acetyl-L-gamma-glutamyl phosphate(3-) + NADPH <-> 2-acetamido-5-oxopentanoate + NADP(+) + phosphate  (intracellular)
   Genes: ARG5,6 [CORT_0A06960]

20. L-Proline:NADP+ 5-oxidoreductase, EC 1.5.1.2
   2 H(+) + (S)-1-pyrroline-5-carboxylate + NADPH <-> L-proline + NADP(+)  (intracellular)
   Genes: PRO3 [CORT_0E02250] or PUT1 [CORT_0F01320]

21. trans-4-Hydroxy-L-proline:NADP+ 5-oxidoreductase, EC 1.5.1.12, 1.5.1.2
   H(+) + H(+) + NADPH + 1-pyrroline-3-hydroxy-5-carboxylate <-> NADP(+) + trans-4-hydroxy-L-proline zwitterion  (intracellular)
   Genes: PRO3 [CORT_0E02250]

22. trans-4-Hydroxy-L-proline:NAD+ 5-oxidoreductase, EC 1.5.1.12, 1.5.1.2
   H(+) + H(+) + NADH(2-) + 1-pyrroline-3-hydroxy-5-carboxylate <-> NAD(+) + trans-4-hydroxy-L-proline zwitterion  (intracellular)
   Genes: PRO3 [CORT_0E02250]

23. trans-4-Hydroxy-L-proline:(acceptor) oxidoreductase, EC 1.5.-.-, 1.5.1.12, 1.5.99.8
   H(+) + FADH2 + 1-pyrroline-3-hydroxy-5-carboxylate <-> trans-4-hydroxy-L-proline zwitterion + FAD  (intracellular)
   Genes: PRO3 [CORT_0E02250]

24. L-Proline:NAD+ 5-oxidoreductase, EC 1.5.1.2, 1.5.99.8
   H(+) + H(+) + NADH(2-) + (S)-1-pyrroline-5-carboxylate <-> L-proline + NAD(+)  (intracellular)
   Genes: PRO3 [CORT_0E02250] or PUT1 [CORT_0F01320]

25. L-1-Pyrroline-3-hydroxy-5-carboxylate:NAD+ oxidoreductase, EC 1.5.1.-, 1.5.1.12
   2 H2O + NAD(+) + 1-pyrroline-3-hydroxy-5-carboxylate <-> H(+) + NADH(2-) + 4-hydroxy-L-glutamate(1-)  (intracellular)
   Genes: PUT2 [CORT_0F01570]

26. L-1-Pyrroline-3-hydroxy-5-carboxylate:NADP+ oxidoreductase, EC 1.5.1.12
   2 H2O + NADP(+) + 1-pyrroline-3-hydroxy-5-carboxylate <-> H(+) + 4-hydroxy-L-glutamate(1-) + NADPH  (intracellular)
   Genes: PUT2 [CORT_0F01570]

27. L-erythro-4-Hydroxyglutamate:NAD+ oxidoreductase, EC 1.5.1.12, 1.5.99.8
   H2O + L-4-hydroxyglutamate semialdehyde + NAD(+) <-> 2 H(+) + NADH(2-) + 4-hydroxy-L-glutamate(1-)  (intracellular)
   Genes: PUT2 [CORT_0F01570] or PUT1 [CORT_0F01320]

28. L-proline:(acceptor) oxidoreductase, EC 1.5.99.8
   H(+) + AH2 + (S)-1-pyrroline-5-carboxylate <-> L-proline + an oxidized electron acceptor  (intracellular)
   Genes: PUT1 [CORT_0F01320] or PRO3 [CORT_0E02250]

29. L-Glutamine amidohydrolase, EC 1.4.1.13, 1.4.7.1, 3.5.1.2, 3.5.1.38, 4.3.3.6, 6.3.5.4, 6.3.5.5
   H2O + L-glutamine zwitterion <-> NH4(+) + L-glutamate  (intracellular)
   Genes: GLN1 [CORT_0D03450]

30. 4-Guanidinobutanamide amidohydrolase, EC 3.5.1.4
   H2O + 4-guanidiniumylbutanamide(1+) <-> 4-guanidinobutanoic acid zwitterion + NH4(+)  (intracellular)
   Genes: CORT_0G03750 or CORT_0G03760

31. L-ornithine carboxy-lyase (putrescine-forming), EC 4.1.1.17
   H(+) + L-ornithinium(1+) <-> putrescine + CO(2)  (intracellular)
   Genes: SPE1 [CORT_0B11320]

32. S-adenosyl-L-methionine carboxy-lyase [(5-deoxy-5-adenosyl)(3-aminopropyl)methylsulfonium-forming], EC 4.1.1.50
   H(+) + S-adenosyl-L-methionine <-> CO(2) + S-adenosylmethioninaminium  (intracellular)
   Genes: SPE2 [CORT_0E06110]

33. S-adenosylmethioninamine:putrescine 3-aminopropyltransferase, EC 2.5.1.16
   H(+) + spermidine(3+) + 5'-S-methyl-5'-thioadenosine <-> putrescine + S-adenosylmethioninaminium  (intracellular)
   Genes: SPE3 [CORT_0C06150]

34. S-adenosylmethioninamine:spermidine 3-aminopropyltransferase, EC 2.5.1.16, 2.5.1.22
   H(+) + 5'-S-methyl-5'-thioadenosine + spermine(4+) <-> spermidine(3+) + S-adenosylmethioninaminium  (intracellular)
   Genes: SPE3 [CORT_0C06150]

35. Agmatine amidinohydrolase, EC 3.5.3.11
   H2O + agmatinium(2+) <-> urea + putrescine  (intracellular)
   Genes: AFP99 [CORT_0C00790] or CORT_0F03250

36. ATP:N-acetyl-L-glutamate 5-phosphotransferase, EC 2.7.2.8
   ATP + N-acetyl-L-glutamate(2-) <-> N-acetyl-L-gamma-glutamyl phosphate(3-) + ADP  (intracellular)
   Genes: ARG5,6 [CORT_0A06960]

Subsystem: Arginine and proline metabolism